Starch and sucrose metabolism in Ewingella americana BRK18a
Subsystem of AGORA2 Ewingella americana BRK18a, a genome-scale metabolic model of Ewingella americana BRK18a, version 2.01. It holds 16 reactions and 17 genes.

1. Amylomaltase (maltotriose), EC 2.4.1.25
   Maltose + maltotriose => D-glucose + Maltotetraose  (cytosol)
   Genes: A8A01_RS32410 or A8A01_RS17930 or A8A01_RS10350

2. beta-glucosidase (methyl-alpha-D-glucoside), EC 3.2.1.21
   H2O + alpha-Methyl-D-glucoside <=> D-glucose + methanol  (cytosol)
   Genes: A8A01_RS06235 or A8A01_RS18075 or A8A01_RS31995 or A8A01_RS16855

3. beta-glucosidase, EC 3.2.1.21
   H2O + beta-Methylglucoside <=> D-glucose + methanol  (cytosol)
   Genes: A8A01_RS18075 or A8A01_RS06235 or A8A01_RS16855 or A8A01_RS31995

4. Maltose phosphorylase, EC 2.4.1.8
   Maltose + phosphate <=> beta D-Glucose 1-phosphate + D-glucose  (cytosol)
   Genes: A8A01_RS06030 and A8A01_RS06030

5. alpha,alpha-Trehalose:orthophosphate beta-D-glucosyltransferase, EC 2.4.1.64
   phosphate + Trehalose <=> beta D-Glucose 1-phosphate + D-glucose  (cytosol)
   Genes: A8A01_RS06030 and A8A01_RS06030

6. Amylomaltase (maltotetraose), EC 2.4.1.25
   Maltose + Maltotetraose => D-glucose + maltopentaose  (cytosol)
   Genes: A8A01_RS17930 or A8A01_RS10350 or A8A01_RS32410

7. Amylomaltase (maltopentaose), EC 2.4.1.25
   Maltose + maltopentaose => D-glucose + Maltohexaose  (cytosol)
   Genes: A8A01_RS10350 or A8A01_RS17930 or A8A01_RS32410

8. Amylomaltase (maltohexaose), EC 2.4.1.25
   Maltose + Maltohexaose => D-glucose + maltoheptaose  (cytosol)
   Genes: A8A01_RS32410 or A8A01_RS10350 or A8A01_RS17930

9. Maltodextrin phosphorylase (maltoheptaose), EC 2.4.1.1
   maltoheptaose + phosphate <=> D-Glucose 1-phosphate + Maltohexaose  (cytosol)
   Genes: A8A01_RS17935 or A8A01_RS32415

10. Maltodextrin phosphorylase (maltopentaose), EC 2.4.1.1
   maltopentaose + phosphate <=> D-Glucose 1-phosphate + Maltotetraose  (cytosol)
   Genes: A8A01_RS32415 or A8A01_RS17935

11. Maltodextrin phosphorylase (maltohexaose), EC 2.4.1.1
   Maltohexaose + phosphate <=> D-Glucose 1-phosphate + maltopentaose  (cytosol)
   Genes: A8A01_RS17935 or A8A01_RS32415

12. 1,4-beta-D-Glucan glucohydrolase, EC 3.2.1.21
   cellobiose + H2O => 2 D-glucose  (cytosol)
   Genes: A8A01_RS06235 or A8A01_RS18075 or A8A01_RS31995 or A8A01_RS16855

13. glycogen synthase (ADPGlc), EC 2.4.1.21
   ADP alpha-D-glucoside(2-) => ADP + Glycogen + H+  (cytosol)
   Genes: A8A01_RS18025

14. glycogen phosphorylase
   Glycogen + phosphate => D-Glucose 1-phosphate  (cytosol)
   Genes: (A8A01_RS32415 or A8A01_RS17935) or A8A01_RS18020

15. Alpha-Glucosidase, EC 3.2.1.20
   H2O + Maltose => 2 D-glucose  (cytosol)
   Genes: (A8A01_RS06155 or A8A01_RS29170) or A8A01_RS33940

16. trehalose-6-phosphate hydrolase, EC 3.2.1.93
   H2O + alpha,alpha-Trehalose 6-phosphate => D-Glucose 6-phosphate + D-glucose  (cytosol)
   Genes: A8A01_RS32520 or A8A01_RS05905